ELF1: predicted functional interactions
Reactome functional interaction network. Organism: Homo sapiens.

ELF1 has a predicted functional interaction (classifier score) with ELF4 (0.96), ELK1 (0.89), ELL3 (0.90), ESRRG (0.89), ETS2 (0.96), FEV (0.93), FOXI1 (0.90), FOXJ2 (0.91), FOXK1 (0.94), FOXK2 (0.97), GABPA (0.93), HIVEP1 (0.89), HOXC13 (0.91), HOXD4 (0.89), KLF16 (0.89), KLF8 (0.91), KMT2B (0.91), MBTD1 (0.89), MED13L (0.89), MED14 (0.89), MEIS2 (0.90), MGA (0.91), NFIA (0.94), NFIX (0.91), NFKB1 (0.88), NFRKB (0.89), NFYA (0.91), NFYC (0.91), NHLH2 (0.88), SMARCA2 (0.91), TAF2 (0.92), TAF4 (0.93), TAF5 (0.89), ZNF131 (0.91), ZNF148 (0.93), ZNF423 (0.88), ZNF444 (0.90), ZNF644 (0.91), ZNF687 (0.91), ZNF83 (0.90), ZSCAN1 (0.90), ZSCAN26 (0.90).